Streptomycin biosynthesis - Halobaculum sp. CBA1158
KEGG pathway hacb00521
Organism: Halobaculum sp. CBA1158 (Prokaryotes > Archaea > Methanobacteriota > Halobaculum)
Genes are placed on KEGG's reference pathway by orthology. The organism may not use every step.
Class: Metabolism > Biosynthesis of other secondary metabolites

Streptomycin is an aminocyclitol-aminoglycoside antibiotic produced by Streptomyces griseus. Streptomycin consists of aminocyclitol (streptidine), 6-deoxyhexose (streptose), and N-methyl-L-glucosamine moieties, which are formed by independent biosynthetic pathways. All of the moieties are derived from D-glucose. The streptidine moiety is synthesized via myo-inositol, which is then oxidized at C-1 and transaminated to give scyllo-inosamine. After phosphorylation, the compound is transamidinated by arginine. The same procedure is repeated at the C-3 position. The streptose moiety is made from D-glucose via a dTDP-glucose pathway. The exact biosynthetic route for the N-methyl-L-glucosamine moiety is unknown, though the biosynthetic gene cluster have been proposed.

## Reactions
D-Glucose 1-phosphate => dTDP-glucose. dTTP + D-Glucose 1-phosphate <=> Diphosphate + dTDP-glucose (R02328, EC 2.7.7.24). Catalysed by glucose-1-phosphate thymidylyltransferase: Hbl1158_06410, Hbl1158_07690; UDP-N-acetylglucosamine diphosphorylase / glucose-1-phosphate thymidylyltransferase / UDP-N-acetylgalactosamine diphosphorylase / glucosamine-1-phosphate N-acetyltransferase / galactosamine-1-phosphate N-acetyltransferase: Hbl1158_15540, Hbl1158_15550.
D-Glucose 1-phosphate <=> D-Glucose 6-phosphate (R08639, EC 5.4.2.2). Catalysed by phosphomannomutase / phosphoglucomutase: glmM (Hbl1158_01170).
1D-myo-Inositol 3-phosphate => myo-Inositol. 1D-myo-Inositol 3-phosphate + H2O <=> myo-Inositol + Orthophosphate (R01187, EC 3.1.3.25). Catalysed by myo-inositol-1(or 4)-monophosphatase: Hbl1158_08215, Hbl1158_11170, Hbl1158_12530.
D-Glucose => D-Glucose 6-phosphate. ATP + D-Glucose <=> ADP + D-Glucose 6-phosphate (R00299, EC 2.7.1.2). Catalysed by glucokinase: Hbl1158_04575.

## Compounds on the reference map, across all species
D-Glucose; D-Glucose 6-phosphate; D-Glucose 1-phosphate; myo-Inositol; Streptomycin; dTDP-4-dehydro-beta-L-rhamnose; 2,4,6/3,5-Pentahydroxycyclohexanone; dTDP-glucose; Streptidine 6-phosphate; Streptomycin 6-phosphate; 1-Amino-1-deoxy-scyllo-inositol; Dihydrostreptomycin 6-phosphate; 1-Amino-1-deoxy-scyllo-inositol 4-phosphate; 1-Guanidino-1-deoxy-scyllo-inositol 4-phosphate; 1D-1-Guanidino-3-amino-1,3-dideoxy-scyllo-inositol; dTDP-L-rhamnose; dTDP-L-dihydrostreptose; 1D-myo-Inositol 3-phosphate; 1-Guanidino-1-deoxy-scyllo-inositol; 1D-1-Guanidino-1-deoxy-3-dehydro-scyllo-inositol; O-(1->4)-alpha-L-Dihydrostreptosyl-streptidine 6-phosphate; NDP-N-methyl-L-glucosamine; N1-Amidinostreptamine 6-phosphate; dTDP-4-oxo-6-deoxy-D-glucose
